Pathway: Fructose and mannose metabolism - Brevibacillus humidisoli
KEGG pathway bhui00051
Organism: Brevibacillus humidisoli (Prokaryotes > Bacteria > Bacilli > Brevibacillus)
The steps and any description are KEGG's general ones. This genome's genes are matched to them by orthology.
Class: Metabolism > Carbohydrate metabolism

GDP-Man biosynthesis, Fru-6P => GDP-Man (module M01000, partly present):
(1) D-Fructose 6-phosphate <=> D-Mannose 6-phosphate. D-Mannose 6-phosphate <=> D-Fructose 6-phosphate (R00772, EC 5.3.1.8). Catalysed by mannose-1-phosphate guanylyltransferase / mannose-6-phosphate isomerase: LOK74_08675.
(2) D-Mannose 6-phosphate <=> D-Mannose 1-phosphate. Reaction R01818. No gene is listed for this step.
(3) D-Mannose 1-phosphate => GDP-mannose. GTP + D-Mannose 1-phosphate <=> Diphosphate + GDP-mannose (R00885, EC 2.7.7.13). Catalysed by mannose-1-phosphate guanylyltransferase / mannose-6-phosphate isomerase: LOK74_08675.

GDP-D-Rha biosynthesis, GDP-Man => GDP-D-Rha (module M01018, partly present):
(1) GDP-mannose => GDP-4-dehydro-6-deoxy-D-mannose. Reaction R00888. No gene is listed for this step.
(2) GDP-4-dehydro-6-deoxy-D-mannose <=> GDP-6-deoxy-D-mannose. GDP-6-deoxy-D-mannose + NAD+ <=> GDP-4-dehydro-6-deoxy-D-mannose + NADH + H+ (R03397, EC 1.1.1.281). Catalysed by GDP-4-dehydro-6-deoxy-D-mannose reductase: LOK74_08520. Alternatively: GDP-6-deoxy-D-mannose + NADP+ <=> GDP-4-dehydro-6-deoxy-D-mannose + NADPH + H+ (R03399, EC 1.1.1.281). Catalysed by GDP-4-dehydro-6-deoxy-D-mannose reductase: LOK74_08520.

Further reactions:
  D-Fructose 6-phosphate => D-Fructose 1,6-bisphosphate. ATP + D-Fructose 6-phosphate <=> ADP + D-Fructose 1,6-bisphosphate (R00756, EC 2.7.1.11). Catalysed by 6-phosphofructokinase 1: pfkA (LOK74_03015); ATP-dependent phosphofructokinase / diphosphate-dependent phosphofructokinase: LOK74_17925.
  D-Fructose 1,6-bisphosphate => D-Fructose 6-phosphate. D-Fructose 1,6-bisphosphate + H2O <=> D-Fructose 6-phosphate + Orthophosphate (R00762, EC 3.1.3.11). Catalysed by fructose-1,6-bisphosphatase II: glpX (LOK74_16690), glpX (LOK74_19510).
  D-Fructose 6-phosphate <=> D-Fructose 1,6-bisphosphate. Diphosphate + D-Fructose 6-phosphate <=> Orthophosphate + D-Fructose 1,6-bisphosphate (R00764, EC 2.7.1.90). Catalysed by ATP-dependent phosphofructokinase / diphosphate-dependent phosphofructokinase: LOK74_17925.
  D-Fructose 1,6-bisphosphate <=> D-Glyceraldehyde 3-phosphate. D-Fructose 1,6-bisphosphate <=> Glycerone phosphate + D-Glyceraldehyde 3-phosphate (R01068, EC 4.1.2.13). Catalysed by fructose-bisphosphate aldolase, class II: LOK74_09355, fba (LOK74_19525).
  D-Glyceraldehyde 3-phosphate <=> Glycerone phosphate (R01015, EC 5.3.1.1). Catalysed by triosephosphate isomerase (TIM): tpiA (LOK74_18140).
  D-Fructose 1-phosphate <=> Glycerone phosphate + D-Glyceraldehyde (R02568, EC 4.1.2.13). Catalysed by fructose-bisphosphate aldolase, class II: LOK74_09355, fba.
  D-Fructose 1-phosphate => D-Fructose 1,6-bisphosphate. ATP + D-Fructose 1-phosphate <=> ADP + D-Fructose 1,6-bisphosphate (R13203, EC 2.7.1.56). Catalysed by 1-phosphofructokinase: pfkB (LOK74_09240).
  D-Fructose => D-Fructose 1-phosphate. Protein N(pi)-phospho-L-histidine + D-Fructose <=> Protein histidine + D-Fructose 1-phosphate (R03232, EC 2.7.1.202). Catalysed by fructose PTS system EIIA component: LOK74_09230; fructose PTS system EIIBC or EIIC component: LOK74_09235.
  D-Sorbitol <=> D-Fructose. D-Sorbitol + NAD+ <=> D-Fructose + NADH + H+ (R00875, EC 1.1.1.14, 1.1.1.-). Catalysed by L-iditol 2-dehydrogenase: LOK74_17960, LOK74_17965; galactitol 2-dehydrogenase / sorbitol dehydrogenase: LOK74_11095.
  alpha-D-Glucose <=> D-Fructose (R00878, EC 5.3.1.5). Catalysed by xylose isomerase: xylA (LOK74_19960).
  D-Sorbitol => Sorbitol 6-phosphate. Protein N(pi)-phospho-L-histidine + D-Sorbitol <=> Protein histidine + Sorbitol 6-phosphate (R05820, EC 2.7.1.198). Catalysed by glucitol/sorbitol PTS system EIIA component: LOK74_07700; glucitol/sorbitol PTS system EIIB component: LOK74_07695; glucitol/sorbitol PTS system EIIC component: LOK74_07690.
  L-Fuculose 1-phosphate => (S)-Lactaldehyde + Glycerone phosphate. L-Fuculose 1-phosphate <=> Glycerone phosphate + (S)-Lactaldehyde (R02262, EC 4.1.2.17). Catalysed by L-fuculose-phosphate aldolase: LOK74_17680.
  D-Allose 6-phosphate <=> D-Allulose 6-phosphate (R09030, EC 5.3.1.6). Catalysed by ribose 5-phosphate isomerase B: rpiB (LOK74_19440).
  D-Mannitol 1-phosphate <=> D-Fructose 6-phosphate. D-Mannitol 1-phosphate + NAD+ <=> D-Fructose 6-phosphate + NADH + H+ (R00758, EC 1.1.1.17). Catalysed by mannitol-1-phosphate 5-dehydrogenase: LOK74_17815.
  Mannitol => D-Mannitol 1-phosphate. Protein N(pi)-phospho-L-histidine + Mannitol <=> Protein histidine + D-Mannitol 1-phosphate (R02704, EC 2.7.1.197). Catalysed by mannitol PTS system EIIA component: LOK74_17820; mannitol PTS system EIICBA or EIICB component: LOK74_17830.
